Oleoresin monoterpene volatiles biosynthesis

Organism: Asparagus officinalis
Source: Plant Reactome R-AOF-1119593; GO: monoterpene biosynthetic process (GO:0043693)

Inferred computationally, by protein orthology, from the curated rice pathway; names of forms and residue numbers follow that pathway's proteins.

Parent pathway: Secondary metabolism

Steps:

(1) (-)-(4S)-limonene synthase
GPP → (-)-limonene + PPi
Location: plastid stroma
Enzyme or catalyst: Homologues of exostosin family protein (LOC_OS01G01780.1), (4S)-limonene synthase activity (EC 4.2.3.16)
Where:
  GPP = geranyl diphosphate
  (-)-limonene = (4S)-limonene
  Homologues of exostosin family protein (LOC_OS01G01780.1) = any of LOC109828991, LOC109845300

Genes (2): LOC109828991, LOC109845300